L-serine degradation in Hypericibacter adhaerens
Subsystem of Hypericibacter-adhaerens (paromita98/RECONSTRUCTION-OF-GENOME-SCALE-METABOLIC-MODEL), a genome-scale metabolic model of Hypericibacter adhaerens. It holds 3 reactions and 1 gene.

1. L-serine ammonia-lyase, EC 4.3.1.17, 4.2.1.13
   L-Serine → Pyruvate + NH3  (cytosol)
   Genes: NZ_CP042582_1_2004512_2003568
   KEGG R00220, R00223; MetaNetX MNXR104339

2. L-Serine hydro-lyase (deaminating), EC 4.3.1.17, 4.2.1.13
   L-Serine ⇌ H2O + Dehydroalanine  (cytosol)
   Genes: NZ_CP042582_1_2004512_2003568
   KEGG R00590; MetaNetX MNXR104344

3. 2-Aminoacrylate aminohydrolase, EC 4.3.1.17, 4.2.1.13
   H2O + Dehydroalanine → Pyruvate + NH3  (cytosol)
   Genes: NZ_CP042582_1_2004512_2003568
   KEGG R08698; MetaNetX MNXR94778